Teichoic acid biosynthesis - Microbulbifer sp. THAF38
KEGG pathway mict00552
Organism: Microbulbifer sp. THAF38 (Prokaryotes > Bacteria > other Gammaproteobacteria > Microbulbifer)
Projected from a reference pathway through KEGG orthologs, so not all of it need apply to this organism.
Class: Metabolism > Glycan biosynthesis and metabolism

[Reactions]
di-trans,poly-cis-Undecaprenyl diphosphate => di-trans,poly-cis-Undecaprenyl phosphate. di-trans,poly-cis-Undecaprenyl diphosphate + H2O <=> di-trans,poly-cis-Undecaprenyl phosphate + Orthophosphate (R05627, EC 3.6.1.27). Catalysed by undecaprenyl-diphosphatase: uppP (FIU95_06770); undecaprenyl-diphosphatase: FIU95_14425.
UDP-N-acetyl-alpha-D-glucosamine => UDP-2-acetamido-4-dehydro-2,6-dideoxyglucose. UDP-N-acetyl-alpha-D-glucosamine <=> UDP-2-acetamido-4-dehydro-2,6-dideoxyglucose + H2O (R10266, EC 4.2.1.135). Catalysed by UDP-N-acetylglucosamine 4,6-dehydratase: pglF (FIU95_07200).
